A KEGG organism pathway
Organism: Burkholderia mallei NCTC 10247 (Prokaryotes > Bacteria > Betaproteobacteria > Burkholderia)
Genes are placed on KEGG's reference pathway by orthology. The organism may not use every step.

Reactions
* 1-Hydroxymethylnaphthalene => 1-Naphthaldehyde. 1-Hydroxymethylnaphthalene + NAD+ <=> 1-Naphthaldehyde + NADH + H+ (R06917, EC 1.1.1.1). Catalysed by S-(hydroxymethyl)glutathione dehydrogenase / alcohol dehydrogenase: BM44_2904; alcohol dehydrogenase, propanol-preferring: BM44_3511, BM44_3538.
* (2-Naphthyl)methanol => 2-Naphthaldehyde. (2-Naphthyl)methanol + NAD+ <=> 2-Naphthaldehyde + NADH + H+ (R06927, EC 1.1.1.1). Catalysed by S-(hydroxymethyl)glutathione dehydrogenase / alcohol dehydrogenase: BM44_2904; alcohol dehydrogenase, propanol-preferring: BM44_3511, BM44_3538.

The pathway described above: Naphthalene degradation - Burkholderia mallei NCTC 10247
KEGG pathway bmaz00626
Class: Metabolism > Xenobiotics biodegradation and metabolism
